Sec pathway in Abiotrophia defectiva FDAARGOS 785

Genome GCF_013267415.1 (Bacilli); 7 of 9 orthologous groups present.

- SecA, Preprotein translocase subunit SecA (COG0653): FOC79_RS02975 (WP_035364000.1, 795 aa)
- SecE, Preprotein translocase subunit SecE (COG0690): FOC79_RS04260 (WP_023392543.1, 57 aa)
- SecG, Protein translocase subunit SecG (COG1314): FOC79_RS01350 (WP_051372945.1, 61 aa)
- SecY, Preprotein translocase subunit SecY (COG0201): FOC79_RS03410 (WP_023391465.1, 429 aa)
- Srp, Signal recognition particle GTPase Srp/Ffh (COG0541): FOC79_RS00225 (WP_023390752.1, 491 aa)
- FtsY, Signal recognition particle GTPase FtsY (COG0552): FOC79_RS00245 (WP_023390756.1, 340 aa)
- YidC, Membrane protein insertase Oxa1/YidC/SpoIIIJ (COG0706): FOC79_RS00390 (WP_023390786.1, 323 aa), FOC79_RS04140 (WP_051372966.1, 273 aa)
Not found in this genome: SecB (COG1952), Oxa1 (COG1422)
